# External stimuli response > pathogen > effector-triggered immunity (ETI) network

Organism: Tarenaya hassleriana
Source: MapMan bin assignment (PLAZA 5.0)

External stimuli response > pathogen > effector-triggered immunity (ETI) network > TNL-mediated effector-triggered immunity (45):
THA.LOC104799131, THA.LOC104799134, THA.LOC104803687, THA.LOC104805857, THA.LOC104805858, THA.LOC104805859, THA.LOC104805879, THA.LOC104805880, THA.LOC104805881, THA.LOC104805900, THA.LOC104808155, THA.LOC104809167, THA.LOC104811093, THA.LOC104811143, THA.LOC104811195, THA.LOC104811198, THA.LOC104811218, THA.LOC104811307, THA.LOC104811322, THA.LOC104811344, THA.LOC104811349, THA.LOC104811588, THA.LOC104811622, THA.LOC104812222, THA.LOC104812228,
THA.LOC104812399, THA.LOC104812915, THA.LOC104812916, THA.LOC104814016, THA.LOC104816822, THA.LOC104816823, THA.LOC104819226, THA.LOC104820313, THA.LOC104820813, THA.LOC104822077, THA.LOC104824557, THA.LOC104824667, THA.LOC104825034, THA.LOC104825364, THA.LOC104827436, THA.LOC104827438, THA.LOC104827440, THA.LOC104827548, THA.LOC109116504, THA.LOC109116583

External stimuli response > pathogen > effector-triggered immunity (ETI) network > RIN4-RPM1 immune signalling (5):
- THA.LOC104799268
- THA.LOC104808790
- THA.LOC104808882
- THA.LOC104815337
- THA.LOC104821655

External stimuli response > pathogen > effector-triggered immunity (ETI) network > regulatory protein (NDR1) (1):
- THA.LOC104817885

External stimuli response > pathogen > effector-triggered immunity (ETI) network > EDS1-PAD4/SAG101 signalling heterodimers (3):
- THA.LOC104804461
- THA.LOC104821072
- THA.LOC104821465

External stimuli response > pathogen > effector-triggered immunity (ETI) network > co-regulatory protein (RAR1) (1):
THA.LOC104825075

External stimuli response > pathogen > effector-triggered immunity (ETI) network > immunity suppressor protein (SOBER/TIPSY) (1):
THA.LOC104812987

Identifier: 26.9.2
Parent bin: External stimuli response > pathogen
Child terms with annotated genes: External stimuli response > pathogen > effector-triggered immunity (ETI) network > TNL-mediated effector-triggered immunity (45); External stimuli response > pathogen > effector-triggered immunity (ETI) network > RIN4-RPM1 immune signalling (5); External stimuli response > pathogen > effector-triggered immunity (ETI) network > regulatory protein (NDR1) (1); External stimuli response > pathogen > effector-triggered immunity (ETI) network > EDS1-PAD4/SAG101 signalling heterodimers (3); External stimuli response > pathogen > effector-triggered immunity (ETI) network > co-regulatory protein (RAR1) (1); External stimuli response > pathogen > effector-triggered immunity (ETI) network > immunity suppressor protein (SOBER/TIPSY) (1)
